Organism: Chara braunii
Source: MapMan bin assignment (PLAZA 5.0)

Genes assigned to this bin (5):
CBR_g34530, CBR_g34623, CBR_g3702, CBR_g44401, CBR_g57646

MapMan bin: Enzyme classification > EC_4 lyases > EC_4.3 carbon-nitrogen lyase
Identifier: 50.4.3
Parent bin: Enzyme classification > EC_4 lyases
